Organism: Waddlia chondrophila WSU 86-1044, genome GCF_000092785.1 (Chlamydiota); 5 of 9 orthologous groups of one pathway present.

- NadC, Nicotinate-nucleotide pyrophosphorylase (COG0157; EC 2.4.2.19): WCW_RS06745 (WP_013182456.1, 284 aa)
- PncB, Nicotinate phosphoribosyltransferase (COG1488; EC 6.3.4.21): WCW_RS02570 (WP_013181633.1, 490 aa)
- NadD, Nicotinate mononucleotide adenylyltransferase (COG1057; EC 2.7.7.18): WCW_RS06650 (WP_143876365.1, 218 aa)
- NadE, NAD+ synthase (COG0171; EC 6.3.1.5): WCW_RS01045 (WP_013181320.1, 544 aa)
- PncC, Nicotinamide mononucleotide deamidase (COG1546; EC 3.5.1.42): WCW_RS08405 (WP_013182790.1, 412 aa)
Not found in this genome: NadB (COG0029), NadA (COG0379), NadR (COG1056), NadR3 (COG3172)

Pathway or system: NAD biosynthesis.
